Organism: Brumicola nitratireducens FR1064. Proteins placed by automatic annotation (unreviewed entries).

Sub-pathway: L-leucine from 3-methyl-2-oxobutanoate
Step 1 of 4: 2-isopropylmalate synthase (EC 2.3.3.13). Genes: leuA (GNIT_0988, G4QK03)
  3-methyl-2-oxobutanoate + acetyl-CoA + H2O = (2S)-2-isopropylmalate + CoA + H(+) [RHEA:21524]
Step 2 of 4: 3-isopropylmalate dehydratase (EC 4.2.1.33). Genes: leuD (GNIT_3186, G4QE07), leuC (GNIT_3187, G4QE08), leuD (GNIT_0985, G4QK00), leuC (GNIT_0986, G4QK01), GNIT_3426 (G4QNA1), leuC (GNIT_3427, G4QNA2)
  (2R,3S)-3-isopropylmalate = (2S)-2-isopropylmalate [RHEA:32287]
Step 3 of 4: 3-isopropylmalate dehydrogenase (EC 1.1.1.85). Genes: leuB (GNIT_0987, G4QK02)
  (2R,3S)-3-isopropylmalate + NAD(+) = 4-methyl-2-oxopentanoate + CO2 + NADH [RHEA:32271]
Step 4 of 4: branched-chain-amino-acid transaminase (EC 2.6.1.42). Genes: ilvE (GNIT_1168, G4QK96)
  L-isoleucine + 2-oxoglutarate = (S)-3-methyl-2-oxopentanoate + L-glutamate [RHEA:24801]
  L-valine + 2-oxoglutarate = 3-methyl-2-oxobutanoate + L-glutamate [RHEA:24813]
  L-leucine + 2-oxoglutarate = 4-methyl-2-oxopentanoate + L-glutamate [RHEA:18321]

Pathway: L-leucine biosynthesis (amino-acid biosynthesis) in Brumicola nitratireducens FR1064.
